(R)-pantothenate biosynthesis in Kingella negevensis

Class: Cofactor biosynthesis. Proteins placed by automatic annotation (unreviewed entries).

Sub-pathway: (R)-pantoate from 3-methyl-2-oxobutanoate
Step 1 of 2: 3-methyl-2-oxobutanoate hydroxymethyltransferase (EC 2.1.2.11). Genes: panB (KEBURONENSIS_00222, A0A238HFK4)
  (6R)-5,10-methylene-5,6,7,8-tetrahydrofolate + 3-methyl-2-oxobutanoate + H2O = 2-dehydropantoate + (6S)-5,6,7,8-tetrahydrofolate [RHEA:11824]

Sub-pathway: beta-alanine from L-aspartate
Step 1 of 1: aspartate 1-decarboxylase (EC 4.1.1.11). Genes: panD (KEBURONENSIS_01591, A0A238HGP6)
  L-aspartate + H(+) = beta-alanine + CO2 [RHEA:19497]

Sub-pathway: (R)-pantothenate from (R)-pantoate and beta-alanine
Step 1 of 1: pantoate--beta-alanine ligase (AMP-forming) (EC 6.3.2.1). Genes: panC (KEBURONENSIS_00229, A0A238HGN0)
  (R)-pantoate + beta-alanine + ATP = (R)-pantothenate + AMP + diphosphate + H(+) [RHEA:10912]
